Ligand: agr2
Organism: Xenopus tropicalis
Protein name: Anterior gradient protein 2

Receptors in cell-cell communication lists:
- lypd3: listed by ConnectomeDB2025; inferred from the human pair; PMID 32140067